D-Amino acid metabolism - Streptococcus pseudoporcinus
KEGG pathway spsu00470
Organism: Streptococcus pseudoporcinus (Prokaryotes > Bacteria > Bacilli > Streptococcus)
Genes are placed on KEGG's reference pathway by orthology. The organism may not use every step.
Class: Metabolism > Metabolism of other amino acids

[Reactions]
  L-Alanine <=> D-Alanine (R00401, EC 5.1.1.1). Catalysed by alanine racemase: alr (NCTC13786_01508).
  D-Alanine => D-Alanyl-D-alanine. ATP + 2 D-Alanine <=> ADP + Orthophosphate + D-Alanyl-D-alanine (R01150, EC 6.3.2.4). Catalysed by D-alanine-D-alanine ligase: ddlA (NCTC13786_00672).
  D-Alanine => O-D-Alanyl-poly(ribitol phosphate). ATP + D-Alanine + Poly(ribitol phosphate) <=> AMP + Diphosphate + O-D-Alanyl-poly(ribitol phosphate) (R02718, EC 6.1.1.13). Catalysed by D-alanine--poly(phosphoribitol) ligase subunit 1: dltA (NCTC13786_00475); D-alanine--poly(phosphoribitol) ligase subunit 2: dltC (NCTC13786_00473).
  D-Glutamate => UDP-N-acetylmuramoyl-L-alanyl-D-glutamate. ATP + UDP-N-acetylmuramoyl-L-alanine + D-Glutamate <=> ADP + Orthophosphate + UDP-N-acetylmuramoyl-L-alanyl-D-glutamate (R02783, EC 6.3.2.9). Catalysed by UDP-N-acetylmuramoylalanine--D-glutamate ligase: murD (NCTC13786_00709).
  L-Glutamate <=> D-Glutamate (R00260, EC 5.1.1.3). Catalysed by glutamate racemase: glr (NCTC13786_01699).
  D-Serine <=> Pyruvate. D-Serine <=> Pyruvate + Ammonia (R00221, EC 4.3.1.18). Catalysed by D-serine dehydratase: dsdA (NCTC13786_01036).
